A KEGG organism pathway
Organism: Rhodococcus erythropolis CCM2595 (Prokaryotes > Bacteria > Actinomycetota > Rhodococcus)
Projected from a reference pathway through KEGG orthologs, so not all of it need apply to this organism.

Reaction sequence 1 (genes listed for only part of it):
1. p-Xylene => 4-Methylbenzyl alcohol. Reaction R05288. No gene is listed for this step.
2. 4-Methylbenzyl alcohol => p-Tolualdehyde. 4-Methylbenzyl alcohol + NAD+ <=> p-Tolualdehyde + NADH + H+ (R05282, EC 1.1.1.90). Catalysed by aryl-alcohol dehydrogenase: O5Y_22645.
3. p-Tolualdehyde => Toluate. p-Tolualdehyde + NADP+ + H2O <=> Toluate + NADPH + H+ (R05289, EC 1.2.1.28). Catalysed by benzaldehyde dehydrogenase (NAD): O5Y_26650.
4. New starting compound: o-Xylene => 2-Methylbenzyl alcohol. Reaction R05442. No gene is listed for this step.
5. 2-Methylbenzyl alcohol => 2-Methylbenzaldehyde. 2-Methylbenzyl alcohol + NAD+ <=> 2-Methylbenzaldehyde + NADH + H+ (R05348, EC 1.1.1.90). Catalysed by aryl-alcohol dehydrogenase: O5Y_22645.
6. 2-Methylbenzaldehyde => o-Toluate. 2-Methylbenzaldehyde + NADP+ + H2O <=> o-Toluate + NADPH + H+ (R05663, EC 1.2.1.28). Catalysed by benzaldehyde dehydrogenase (NAD): O5Y_26650.
7. New starting compound: m-Xylene => 3-Methylbenzyl alcohol. Reaction R05443. No gene is listed for this step.
8. 3-Methylbenzyl alcohol => 3-Methylbenzaldehyde. 3-Methylbenzyl alcohol + NAD+ <=> 3-Methylbenzaldehyde + NADH + H+ (R05347, EC 1.1.1.90). Catalysed by aryl-alcohol dehydrogenase: O5Y_22645.
9. 3-Methylbenzaldehyde => m-Methylbenzoate. 3-Methylbenzaldehyde + NADP+ + H2O <=> m-Methylbenzoate + NADPH + H+ (R05664, EC 1.2.1.28). Catalysed by benzaldehyde dehydrogenase (NAD): O5Y_26650.

Further reactions:
  2-Hydroxy-2,4-pentadienoate => 4-Hydroxy-2-oxopentanoate. 2-Hydroxy-2,4-pentadienoate + H2O <=> 4-Hydroxy-2-oxopentanoate (R02601, EC 4.2.1.80). Catalysed by 2-keto-4-pentenoate hydratase: O5Y_03590, O5Y_27505.
  4-Hydroxy-2-oxopentanoate => Pyruvate + Acetaldehyde. Acetaldehyde + Pyruvate <=> 4-Hydroxy-2-oxopentanoate (R00750, EC 4.1.3.39). Catalysed by 4-hydroxy 2-oxovalerate aldolase: O5Y_03600, O5Y_27515.
  Acetaldehyde <=> Acetyl-CoA. Acetaldehyde + CoA + NAD+ <=> Acetyl-CoA + NADH + H+ (R00228, EC 1.2.1.10). Catalysed by acetaldehyde dehydrogenase: O5Y_03595, O5Y_27510.
  2-Hydroxy-5-methyl-cis,cis-muconic semialdehyde => 2-Hydroxy-5-methyl-cis,cis-muconate. 2-Hydroxy-5-methyl-cis,cis-muconic semialdehyde + NAD+ + H2O <=> 2-Hydroxy-5-methyl-cis,cis-muconate + NADH + H+ (R05353, EC 1.2.1.85). Catalysed by aminomuconate-semialdehyde/2-hydroxymuconate-6-semialdehyde dehydrogenase: O5Y_02260.
  2-Oxo-5-methyl-cis-muconate => 2-Hydroxy-cis-hex-2,4-dienoate. 2-Oxo-5-methyl-cis-muconate <=> 2-Hydroxy-cis-hex-2,4-dienoate + CO2 (R05374, EC 4.1.1.77). Catalysed by 2-oxo-3-hexenedioate decarboxylase: O5Y_02265.

Name of this pathway: Xylene degradation - Rhodococcus erythropolis CCM2595
KEGG pathway rey00622
Class: Metabolism > Xenobiotics biodegradation and metabolism
